A KEGG organism pathway
Organism: Anseongella ginsenosidimutans (Prokaryotes > Bacteria > Bacteroidota > Anseongella)
The steps and any description are KEGG's general ones. This genome's genes are matched to them by orthology.

[Reaction sequence 1 (genes listed for only part of it)]
1) UDP-N-acetyl-alpha-D-glucosamine => UDP-3-O-(3-hydroxytetradecanoyl)-N-acetylglucosamine. (3R)-3-Hydroxytetradecanoyl-[acyl-carrier protein] + UDP-N-acetyl-alpha-D-glucosamine <=> Acyl-carrier protein + UDP-3-O-(3-hydroxytetradecanoyl)-N-acetylglucosamine (R04567, EC 2.3.1.129). Catalysed by UDP-N-acetylglucosamine acyltransferase: lpxA (FRZ59_03095).
2) UDP-3-O-(3-hydroxytetradecanoyl)-N-acetylglucosamine => UDP-3-O-(3-hydroxytetradecanoyl)-D-glucosamine. UDP-3-O-(3-hydroxytetradecanoyl)-N-acetylglucosamine + H2O <=> UDP-3-O-(3-hydroxytetradecanoyl)-D-glucosamine + Acetate (R04587, EC 3.5.1.108). Catalysed by UDP-3-O-[3-hydroxymyristoyl] N-acetylglucosamine deacetylase / 3-hydroxyacyl-[acyl-carrier-protein] dehydratase: FRZ59_03100.
3) UDP-3-O-(3-hydroxytetradecanoyl)-D-glucosamine => UDP-2,3-bis(3-hydroxytetradecanoyl)glucosamine. UDP-3-O-(3-hydroxytetradecanoyl)-D-glucosamine + (3R)-3-Hydroxytetradecanoyl-[acyl-carrier protein] <=> UDP-2,3-bis(3-hydroxytetradecanoyl)glucosamine + Acyl-carrier protein (R04550, EC 2.3.1.191). Catalysed by UDP-3-O-[3-hydroxymyristoyl] glucosamine N-acyltransferase: lpxD (FRZ59_03105).
4) UDP-2,3-bis(3-hydroxytetradecanoyl)glucosamine => Lipid X. UDP-2,3-bis(3-hydroxytetradecanoyl)glucosamine + H2O <=> UMP + Lipid X (R04549, EC 3.6.1.54). Catalysed by UDP-2,3-diacylglucosamine hydrolase: FRZ59_02635.
5) UDP-2,3-bis(3-hydroxytetradecanoyl)glucosamine + Lipid X => Lipid A disaccharide. UDP-2,3-bis(3-hydroxytetradecanoyl)glucosamine + Lipid X <=> UDP + Lipid A disaccharide (R04606, EC 2.4.1.182). Catalysed by lipid-A-disaccharide synthase: FRZ59_09400.
6) Lipid A disaccharide => 2,3,2'3'-Tetrakis(3-hydroxytetradecanoyl)-D-glucosaminyl-1,6-beta-D-glucosamine 1,4'-bisphosphate. ATP + Lipid A disaccharide <=> ADP + 2,3,2'3'-Tetrakis(3-hydroxytetradecanoyl)-D-glucosaminyl-1,6-beta-D-glucosamine 1,4'-bisphosphate (R04657, EC 2.7.1.130). Catalysed by tetraacyldisaccharide 4'-kinase: lpxK (FRZ59_09900).
7) 2,3,2'3'-Tetrakis(3-hydroxytetradecanoyl)-D-glucosaminyl-1,6-beta-D-glucosamine 1,4'-bisphosphate => 3-Deoxy-D-manno-octulosonyl-lipid IV(A). 2,3,2'3'-Tetrakis(3-hydroxytetradecanoyl)-D-glucosaminyl-1,6-beta-D-glucosamine 1,4'-bisphosphate + CMP-3-deoxy-D-manno-octulosonate <=> 3-Deoxy-D-manno-octulosonyl-lipid IV(A) + CMP (R04658, EC 2.4.99.12). Catalysed by 3-deoxy-D-manno-octulosonic-acid transferase: FRZ59_18215.
8) 3-Deoxy-D-manno-octulosonyl-lipid IV(A) => KDO2-lipid IVA. 3-Deoxy-D-manno-octulosonyl-lipid IV(A) + CMP-3-deoxy-D-manno-octulosonate <=> KDO2-lipid IVA + CMP (R05074, EC 2.4.99.13). Catalysed by 3-deoxy-D-manno-octulosonic-acid transferase: FRZ59_18215.
9) KDO2-lipid IVA => Lauroyl-KDO2-lipid IV(A). Dodecanoyl-[acyl-carrier protein] + KDO2-lipid IVA <=> Lauroyl-KDO2-lipid IV(A) + Acyl-carrier protein (R05146, EC 2.3.1.241). Catalysed by Kdo2-lipid IVA lauroyltransferase/acyltransferase: FRZ59_15855.
10) Lauroyl-KDO2-lipid IV(A) => KDO2-lipid A. Reaction R05075. No gene is listed for this step.

[Further reactions]
  D-Arabinose 5-phosphate => 3-Deoxy-D-manno-octulosonate 8-phosphate. 3-Deoxy-D-manno-octulosonate 8-phosphate + Orthophosphate <=> Phosphoenolpyruvate + D-Arabinose 5-phosphate + H2O (R03254, EC 2.5.1.55). Catalysed by 2-dehydro-3-deoxyphosphooctonate aldolase (KDO 8-P synthase): FRZ59_13560.
  3-Deoxy-D-manno-octulosonate 8-phosphate => 3-Deoxy-D-manno-octulosonate. 3-Deoxy-D-manno-octulosonate 8-phosphate + H2O <=> 3-Deoxy-D-manno-octulosonate + Orthophosphate (R03350, EC 3.1.3.45). Catalysed by 3-deoxy-D-manno-octulosonate 8-phosphate phosphatase (KDO 8-P phosphatase): FRZ59_10450.
  3-Deoxy-D-manno-octulosonate => CMP-3-deoxy-D-manno-octulosonate. CTP + 3-Deoxy-D-manno-octulosonate <=> Diphosphate + CMP-3-deoxy-D-manno-octulosonate (R03351, EC 2.7.7.38). Catalysed by 3-deoxy-manno-octulosonate cytidylyltransferase (CMP-KDO synthetase): kdsB (FRZ59_10650).
  Sedoheptulose 7-phosphate <=> D-glycero-beta-D-manno-Heptose 7-phosphate (R05645, EC 5.3.1.28). Catalysed by D-sedoheptulose 7-phosphate isomerase: lpcA (FRZ59_06700).
  D-glycero-beta-D-manno-Heptose 7-phosphate => D-glycero-beta-D-manno-Heptose 1,7-bisphosphate. ATP + D-glycero-beta-D-manno-Heptose 7-phosphate <=> ADP + D-glycero-beta-D-manno-Heptose 1,7-bisphosphate (R05646, EC 2.7.1.167). Catalysed by D-beta-D-heptose 7-phosphate kinase / D-beta-D-heptose 1-phosphate adenosyltransferase: rfaE2 (FRZ59_11310); D-glycero-beta-D-manno-heptose-7-phosphate kinase: FRZ59_10775.
  D-glycero-beta-D-manno-Heptose 1,7-bisphosphate => D-glycero-beta-D-manno-Heptose 1-phosphate. D-glycero-beta-D-manno-Heptose 1,7-bisphosphate + H2O <=> D-glycero-beta-D-manno-Heptose 1-phosphate + Orthophosphate (R05647, EC 3.1.3.82). Catalysed by D-glycero-D-manno-heptose 1,7-bisphosphate phosphatase: FRZ59_16010.
  D-glycero-beta-D-manno-Heptose 1-phosphate => ADP-D-glycero-beta-D-manno-heptose. ATP + D-glycero-beta-D-manno-Heptose 1-phosphate <=> Diphosphate + ADP-D-glycero-beta-D-manno-heptose (R05644, EC 2.7.7.70). Catalysed by D-beta-D-heptose 7-phosphate kinase / D-beta-D-heptose 1-phosphate adenosyltransferase: rfaE2; D-glycero-beta-D-manno-heptose 1-phosphate adenylyltransferase: rfaE2 (FRZ59_02920).
  Sedoheptulose 7-phosphate <=> D-glycero-alpha-D-manno-Heptose 7-phosphate (R09769, EC 5.3.1.28). Catalysed by D-sedoheptulose 7-phosphate isomerase: lpcA.
  D-glycero-alpha-D-manno-Heptose 1,7-bisphosphate => D-glycero-alpha-D-manno-Heptose 1-phosphate. D-glycero-alpha-D-manno-Heptose 1,7-bisphosphate + H2O <=> D-glycero-alpha-D-manno-Heptose 1-phosphate + Orthophosphate (R09771, EC 3.1.3.83). Catalysed by D-glycero-D-manno-heptose 1,7-bisphosphate phosphatase: FRZ59_16010.
  Octadecanoyl-[acyl-carrier protein] + H. pylori KDO2-lipid IVA <=> Stearoyl-KDO2-lipid IVA + Acyl-carrier protein (R12193, EC 2.3.1.-). Catalysed by Kdo2-lipid IVA lauroyltransferase/acyltransferase: FRZ59_15855.
  D-Arabinose 5-phosphate <=> D-Ribulose 5-phosphate (R01530, EC 5.3.1.13). Catalysed by arabinose-5-phosphate isomerase: FRZ59_13570.
  3-Deoxy-D-manno-octulosonyl-lipid IV(A) + CMP-3-deoxy-D-manno-octulosonate <=> Di[3-deoxy-D-manno-octulosonyl]-lipid IV(A) + CMP (R06285, EC 2.4.99.13). Catalysed by 3-deoxy-D-manno-octulosonic-acid transferase: FRZ59_18215.

[Other genes on the map]
  FRZ59_08345: glycosyltransferase family 9 protein [K02843; EC 2.4.99.24]

Name of this pathway: Lipopolysaccharide biosynthesis - Anseongella ginsenosidimutans
KEGG pathway agd00540
Class: Metabolism > Glycan biosynthesis and metabolism
